# Vesicle trafficking > endocytic trafficking > Retromer-mediated protein recycling

Organism: Brassica rapa
Source: MapMan bin assignment (PLAZA 5.0)

Vesicle trafficking > endocytic trafficking > Retromer-mediated protein recycling > Retromer complex (11):
- BraA01t01855Z
- BraA01t02830Z
- BraA02t06165Z
- BraA02t07064Z
- BraA06t23646Z
- BraA06t25064Z
- BraA06t25670Z
- BraA07t28112Z
- BraA07t31675Z
- BraA09t39896Z
- BraA10t43188Z

Vesicle trafficking > endocytic trafficking > Retromer-mediated protein recycling > regulatory factor (SNX1) (1):
- BraA10t45066Z

Vesicle trafficking > endocytic trafficking > Retromer-mediated protein recycling > regulatory factor (SNX2) (3):
- BraA10t44937Z
- BraA03t09667Z
- BraA10t43641Z

Vesicle trafficking > endocytic trafficking > Retromer-mediated protein recycling > BLOC-1 regulatory complex (2):
BraA06t26742Z, BraA09t36127Z

Identifier: 22.4.2
Parent bin: Vesicle trafficking > endocytic trafficking
Child terms with annotated genes: Vesicle trafficking > endocytic trafficking > Retromer-mediated protein recycling > Retromer complex (11); Vesicle trafficking > endocytic trafficking > Retromer-mediated protein recycling > regulatory factor (SNX1) (1); Vesicle trafficking > endocytic trafficking > Retromer-mediated protein recycling > regulatory factor (SNX2) (3); Vesicle trafficking > endocytic trafficking > Retromer-mediated protein recycling > BLOC-1 regulatory complex (2)
